Organism: Beta vulgaris subsp. vulgaris
Source: MapMan bin assignment (MapMan store resource 534)

Genes assigned to this bin (1):
- bv7_169980_egjd

MapMan bin: Protein translocation > nucleus > nucleocytoplasmic transport > nuclear transport receptor activities > export karyopherin (XPO3/XPOT)
Identifier: 23.5.2.1.9
Parent bin: Protein translocation > nucleus > nucleocytoplasmic transport > nuclear transport receptor activities
